Pathway: Phosphotransferase system (PTS) - Nocardia asteroides
KEGG pathway nad02060
Organism: Nocardia asteroides (Prokaryotes > Bacteria > Actinomycetota > Nocardia)
The steps and any description are KEGG's general ones. This genome's genes are matched to them by orthology.
Class: Environmental Information Processing > Membrane transport

The phosphoenolpyruvate (PEP)-dependent phosphotransferase system (PTS) is a major mechanism used by bacteria for uptake of carbohydrates, particularly hexoses, hexitols, and disaccharides, where the source of energy is from PEP. The PTS consists of two general components, enzyme I (EI) and histidine phosphocarrier protein (HPr), and of membrane-bound sugar specific permeases (enzymes II). Each enzyme II (EII) complex consists of one or two hydrophobic integral membrane domains (domains C and D) and two hydrophilic domains (domains A and B). EII complexes may exist as distinct proteins or as a single multidomain protein. The PTS catalyzes the uptake of carbohydrates and their conversion into their respective phosphoesters during transport. There are four successive phosphoryl transfers in the PTS. Initial autophosphorylation of EI, using PEP as a substrate, is followed by transfer of the phosphoryl group from EI to HPr. EIIA catalyzes the self-phosphoryl transfer from HPr after which the phosphoryl group is transferred to histidine or cysteine residues of EIIB. The sugar is transported through the membrane-bound EIIC and is phosphorylated by the appropriate sugar-specific EIIB.

Interactions and regulation (reference wiring, genes placed by orthology)
ptsI activates ptsH_1/ptsH_2/NCTC11293_02621 [ptsH] by phosphorylation.
ptsH_1/ptsH_2/NCTC11293_02621 [ptsH] activates crr and ptsG by phosphorylation.
crr is linked to D-Glucose 6-phosphate (relation type not given).
ptsG is linked to N-Acetyl-D-glucosamine 6-phosphate (relation type not given).
crr is linked to Maltose 6'-phosphate/D-Glucose 6-phosphate (relation type not given).
crr is linked to Arbutin 6-phosphate/Salicin 6-phosphate/6-Phospho-beta-D-glucosyl-(1,4)-D-glucose (relation type not given).
crr is linked to N-Acetylmuramic acid 6-phosphate (relation type not given).
crr is linked to alpha,alpha'-Trehalose 6-phosphate (relation type not given).
ptsH_1/ptsH_2/NCTC11293_02621 [ptsH] activates fruA by phosphorylation.
D-Glucose is linked to crr (relation type not given).
pfkB_2 is linked to beta-D-Fructose 1,6-bisphosphate (relation type not given).
N-Acetyl-D-glucosamine is linked to ptsG (relation type not given).
Maltose/D-Glucose is linked to crr (relation type not given).
Arbutin/Salicin/Cellobiose is linked to crr (relation type not given).
alpha,alpha-Trehalose is linked to crr (relation type not given).
N-Acetylmuramate is linked to crr (relation type not given).

Genes
ptsI (NCTC11293_02646): Phosphoenolpyruvate-protein phosphotransferase [K08483; EC 2.7.3.9]
NCTC11293_02621: Uncharacterised protein [K02784]
ptsH_1 (NCTC11293_02647): Phosphocarrier protein HPr [K02784]
ptsH_2 (NCTC11293_05751): Phosphocarrier protein HPr [K02784]
crr (NCTC11293_02650): Glucose-specific phosphotransferase enzyme IIA component [K02777; EC 2.7.1.-]
ptsG (NCTC11293_02648): EIICB-Glc [K02804; EC 2.7.1.193]
fruA (NCTC11293_05750): EIIBC-Fru [K02770; EC 2.7.1.202]
pfkB_2 (NCTC11293_05749): 6-phosphofructokinase isozyme 2 [K00882; EC 2.7.1.56]
